Taurine biosynthesis in Frieseomelitta varia

Class: Organosulfur biosynthesis. Proteins placed by automatic annotation (unreviewed entries).

Sub-pathway: hypotaurine from L-cysteine
Step 1 of 2: cysteine dioxygenase (EC 1.13.11.20). Genes: E2986_05480 (A0A833RW28)
  L-cysteine + O2 = 3-sulfino-L-alanine + H(+) [RHEA:20441]
